Organism: Marchantia polymorpha
Source: MapMan bin assignment (PLAZA 5.0)

Genes assigned to this bin (1):
- Mapoly0039s0093

MapMan bin: Cell cycle organisation > organellar DNA replication > DNA polymerase (POP)
Identifier: 13.5.1
Parent bin: Cell cycle organisation > organellar DNA replication
